Coenzyme A biosynthesis in Pseudomonas orientalis

Class: Cofactor biosynthesis. Proteins placed by automatic annotation (unreviewed entries).

Sub-pathway: CoA from (R)-pantothenate
Step 1 of 5: pantothenate kinase (EC 2.7.1.33). Genes: coaX (SAMN04490197_3080, A0A1H2FZG6)
  (R)-pantothenate + ATP = (R)-4'-phosphopantothenate + ADP + H(+) [RHEA:16373]
Step 3 of 5: phosphopantothenoylcysteine decarboxylase (EC 4.1.1.36); phosphopantothenate--cysteine ligase (CTP) (EC 6.3.2.5). Genes: coaBC (SAMN04490197_3567, A0A0R2ZWS5)
  N-[(R)-4-phosphopantothenoyl]-L-cysteine + H(+) = (R)-4'-phosphopantetheine + CO2 [RHEA:16793]
  (R)-4'-phosphopantothenate + L-cysteine + CTP = N-[(R)-4-phosphopantothenoyl]-L-cysteine + CMP + diphosphate + H(+) [RHEA:19397]
Step 4 of 5: pantetheine-phosphate adenylyltransferase (EC 2.7.7.3). Genes: coaD (SAMN04490197_3344, A0A1H2G7G8)
  (R)-4'-phosphopantetheine + ATP + H(+) = 3'-dephospho-CoA + diphosphate [RHEA:19801]
Step 5 of 5: dephospho-CoA kinase (EC 2.7.1.24). Genes: coaE (SAMN04490197_4714, A0A1H2HEK6)
  3'-dephospho-CoA + ATP = ADP + CoA + H(+) [RHEA:18245]
